# Chloroalkane and chloroalkene degradation - Desulfoferula mesophila
KEGG pathway dmp00625
Organism: Desulfoferula mesophila (Prokaryotes > Bacteria > Thermodesulfobacteriota > Desulfoferula)
Projected from a reference pathway through KEGG orthologs, so not all of it need apply to this organism.
Class: Metabolism > Xenobiotics biodegradation and metabolism

[Reactions]
  trans-3-Chloro-2-propene-1-ol => trans-3-Chloroallyl aldehyde. trans-3-Chloro-2-propene-1-ol + NAD+ <=> trans-3-Chloroallyl aldehyde + NADH + H+ (R05233, EC 1.1.1.1). Catalysed by S-(hydroxymethyl)glutathione dehydrogenase / alcohol dehydrogenase: flhA (FAK_18410).
  cis-3-Chloro-2-propene-1-ol => cis-3-Chloroallyl aldehyde. cis-3-Chloro-2-propene-1-ol + NAD+ <=> cis-3-Chloroallyl aldehyde + NADH + H+ (R05234, EC 1.1.1.1). Catalysed by S-(hydroxymethyl)glutathione dehydrogenase / alcohol dehydrogenase: flhA.
  Acetylene => Ethylene. Acetylene + Reduced ferredoxin + 2 H+ + ATP + H2O <=> Ethylene + Oxidized ferredoxin + ADP + Orthophosphate (R05496, EC 1.18.6.1). Catalysed by nitrogenase molybdenum-iron protein alpha chain: nifD (FAK_09830); nitrogenase iron protein NifH: nifH (FAK_09860); nitrogenase molybdenum-iron protein beta chain: nifK (FAK_09820).
